A KEGG organism pathway
Organism: Acidovorax facilis (Prokaryotes > Bacteria > Betaproteobacteria > Acidovorax)
The steps and any description are KEGG's general ones. This genome's genes are matched to them by orthology.
Only part of this genome's gene assignments is listed here.

Reaction sequence 1 (genes listed for only part of it)
Step 1: Pyruvate => (S)-2-Acetolactate. (S)-2-Acetolactate + CO2 <=> 2 Pyruvate (R00226, EC 2.2.1.6). Catalysed by acetolactate synthase I/III small subunit: ilvN (ACN9MJ_15470).
Step 2: (S)-2-Acetolactate <=> 3-Hydroxy-3-methyl-2-oxobutanoic acid (R05071, EC 1.1.1.86). Catalysed by ketol-acid reductoisomerase: ilvC (ACN9MJ_15465).
Step 3: 3-Hydroxy-3-methyl-2-oxobutanoic acid <=> (R)-2,3-Dihydroxy-3-methylbutanoate. (R)-2,3-Dihydroxy-3-methylbutanoate + NADP+ <=> 3-Hydroxy-3-methyl-2-oxobutanoic acid + NADPH + H+ (R04440, EC 1.1.1.86). Catalysed by ketol-acid reductoisomerase: ilvC.
Alternative to steps 2-3: (S)-2-Acetolactate => (R)-2,3-Dihydroxy-3-methylbutanoate. (R)-2,3-Dihydroxy-3-methylbutanoate + NADP+ <=> (S)-2-Acetolactate + NADPH + H+ (R04439, EC 1.1.1.86). Catalysed by ketol-acid reductoisomerase: ilvC.
Step 4: (R)-2,3-Dihydroxy-3-methylbutanoate => 3-Methyl-2-oxobutanoic acid. (R)-2,3-Dihydroxy-3-methylbutanoate <=> 3-Methyl-2-oxobutanoic acid + H2O (R04441, EC 4.2.1.9). Catalysed by dihydroxy-acid dehydratase: ilvD (ACN9MJ_09430).
Step 5: 3-Methyl-2-oxobutanoic acid => L-Valine. Reaction R01214.
Step 6: New starting compound: 2-Oxobutanoate => (S)-2-Aceto-2-hydroxybutanoate. Pyruvate + 2-Oxobutanoate <=> (S)-2-Aceto-2-hydroxybutanoate + CO2 (R08648, EC 2.2.1.6). Catalysed by acetolactate synthase I/III small subunit: ilvN.
Step 7: (S)-2-Aceto-2-hydroxybutanoate <=> (R)-3-Hydroxy-3-methyl-2-oxopentanoate (R05069, EC 1.1.1.86). Catalysed by ketol-acid reductoisomerase: ilvC.
Step 8: (R)-3-Hydroxy-3-methyl-2-oxopentanoate <=> (R)-2,3-Dihydroxy-3-methylpentanoate. (R)-2,3-Dihydroxy-3-methylpentanoate + NADP+ <=> (R)-3-Hydroxy-3-methyl-2-oxopentanoate + NADPH + H+ (R05068, EC 1.1.1.86). Catalysed by ketol-acid reductoisomerase: ilvC.
Step 9: (R)-2,3-Dihydroxy-3-methylpentanoate => (S)-3-Methyl-2-oxopentanoic acid. (R)-2,3-Dihydroxy-3-methylpentanoate <=> (S)-3-Methyl-2-oxopentanoic acid + H2O (R05070, EC 4.2.1.9). Catalysed by dihydroxy-acid dehydratase: ilvD.
Step 10: (S)-3-Methyl-2-oxopentanoic acid => L-Isoleucine. Reaction R02199.

Reaction sequence 2 (genes listed for only part of it)
Step 1: 3-Methyl-2-oxobutanoic acid + Acetyl-CoA => alpha-Isopropylmalate. Reaction R01213.
Step 2: alpha-Isopropylmalate <=> (2R,3S)-3-Isopropylmalate. alpha-Isopropylmalate <=> 2-Isopropylmaleate + H2O (R03968, EC 4.2.1.33). Catalysed by 3-isopropylmalate/(R)-2-methylmalate dehydratase large subunit: leuC (ACN9MJ_15715), leuC (ACN9MJ_18415); 3-isopropylmalate/(R)-2-methylmalate dehydratase small subunit: leuD (ACN9MJ_15710), leuD (ACN9MJ_18425). Then: (2R,3S)-3-Isopropylmalate <=> 2-Isopropylmaleate + H2O (R04001, EC 4.2.1.33). Catalysed by 3-isopropylmalate/(R)-2-methylmalate dehydratase large subunit: leuC; 3-isopropylmalate/(R)-2-methylmalate dehydratase small subunit: leuD.
Step 3: (2R,3S)-3-Isopropylmalate => 4-Methyl-2-oxopentanoate. (2R,3S)-3-Isopropylmalate + NAD+ <=> (2S)-2-Isopropyl-3-oxosuccinate + NADH + H+ (R04426, EC 1.1.1.85). Catalysed by 3-isopropylmalate dehydrogenase: leuB (ACN9MJ_18430). Then: 4-Methyl-2-oxopentanoate + CO2 <=> (2S)-2-Isopropyl-3-oxosuccinate (R01652). Non-enzymatic.

Reaction sequence 3 (genes listed for only part of it)
Step 1: Pyruvate => (R)-2-Methylmalate. Reaction R07399.
Step 2: (R)-2-Methylmalate => 2-Methylmaleate. (R)-2-Methylmalate <=> 2-Methylmaleate + H2O (R03896, EC 4.2.1.35). Catalysed by 3-isopropylmalate/(R)-2-methylmalate dehydratase large subunit: leuC; 3-isopropylmalate/(R)-2-methylmalate dehydratase small subunit: leuD.
Step 3: 2-Methylmaleate => D-erythro-3-Methylmalate. 2-Methylmaleate + H2O <=> D-erythro-3-Methylmalate (R03898, EC 4.2.1.35). Catalysed by 3-isopropylmalate/(R)-2-methylmalate dehydratase large subunit: leuC; 3-isopropylmalate/(R)-2-methylmalate dehydratase small subunit: leuD.
Step 4: D-erythro-3-Methylmalate => 2-Oxobutanoate. 2-Oxobutanoate + CO2 + NADH + H+ <=> D-erythro-3-Methylmalate + NAD+ (R00994, EC 1.1.1.85). Catalysed by 3-isopropylmalate dehydrogenase: leuB.

The pathway described above: Valine, leucine and isoleucine biosynthesis - Acidovorax facilis
KEGG pathway afac00290
Class: Metabolism > Amino acid metabolism

Modules complete in this genome
Valine/isoleucine biosynthesis, pyruvate => valine / 2-oxobutanoate => isoleucine (M00019)
Isoleucine biosynthesis, threonine => 2-oxobutanoate => isoleucine (M00570)
Leucine biosynthesis, 2-oxoisovalerate => 2-oxoisocaproate (M00432)
